Organism: Burkholderia reimsis. Proteins placed by automatic annotation (unreviewed entries).

Other members. Genes: hpaC (DPV79_10910, A0A365QY44)

Pathway: 4-hydroxyphenylacetate degradation (aromatic compound metabolism) in Burkholderia reimsis.
